One subsystem of Path2Models BMID000000140937, a genome-scale metabolic model of Phaeosphaeria nodorum (strain SN15 / ATCC MYA-4574 / FGSC 10173): 23 reactions and 18 genes.
The model assigns no subsystems; reactions are grouped by the KEGG pathway of their KEGG reaction, so a group may be only a fragment of its pathway. Arrows are two-way because the pipeline did not curate directions.

1. hexadecanoyl-CoA:NADP+ trans-2-oxidoreductase, EC 1.3.1.38, 1.3.1.8
   H(+) + (E)-hexadec-2-enoyl-CoA + NADPH <-> NADP(+) + palmitoyl-CoA  (intracellular)
   Genes: SNOG_02540 or SNOG_05063 or SNOG_05259 or SNOG_09179 or SNOG_13221
   KEGG R01278

2. trans-Tetradec-2-enoyl-CoA reductase, EC 1.3.1.38, 1.3.1.8
   H(+) + NADPH + trans-tetradec-2-enoyl-CoA <-> myristoyl-CoA(4-) + NADP(+)  (intracellular)
   Genes: SNOG_02540 or SNOG_05063 or SNOG_05259 or SNOG_09179 or SNOG_13221
   KEGG R03989

3. trans-Dodec-2-enoyl-CoA reductase, EC 1.3.1.38, 1.3.1.8
   H(+) + NADPH + trans-dodec-2-enoyl-CoA(4-) <-> lauroyl-CoA(4-) + NADP(+)  (intracellular)
   Genes: SNOG_02540 or SNOG_05063 or SNOG_05259 or SNOG_09179 or SNOG_13221
   KEGG R03856

4. Lauroyl-CoA:acetyl-CoA C-acyltransferase, EC 2.3.1.155, 2.3.1.16, 2.3.1.9
   CoA + 3-oxotetradecanoyl-CoA <-> acetyl-CoA(4-) + lauroyl-CoA(4-)  (intracellular)
   Genes: SNOG_06131 or SNOG_07990
   KEGG R03858

5. butanoyl-CoA:acetyl-CoA C-butanoyltransferase, EC 2.3.1.155, 2.3.1.16, 2.3.1.9
   CoA + 3-oxohexanoyl-CoA <-> acetyl-CoA(4-) + butanoyl-CoA  (intracellular)
   Genes: SNOG_04747 or SNOG_06364 or SNOG_06131 or SNOG_07990
   KEGG R01177

6. Hexanoyl-CoA:acetyl-CoA C-acyltransferase, EC 2.3.1.155, 2.3.1.16, 2.3.1.9
   CoA + 3-oxooctanoyl-CoA <-> acetyl-CoA(4-) + hexanoyl-CoA  (intracellular)
   Genes: SNOG_06131 or SNOG_07990
   KEGG R04747

7. Octanoyl-CoA:acetyl-CoA C-acyltransferase, EC 2.3.1.155, 2.3.1.16, 2.3.1.9
   CoA + 3-oxodecanoyl-CoA <-> acetyl-CoA(4-) + octanoyl-CoA(4-)  (intracellular)
   Genes: SNOG_06131 or SNOG_07990
   KEGG R03778

8. Decanoyl-CoA:acetyl-CoA C-acyltransferase, EC 2.3.1.155, 2.3.1.16, 2.3.1.9
   CoA + 3-oxolauroyl-CoA <-> acetyl-CoA(4-) + decanoyl-CoA  (intracellular)
   Genes: SNOG_06131 or SNOG_07990
   KEGG R04742

9. myristoyl-CoA:acetylCoA C-myristoyltransferase, EC 2.3.1.155, 2.3.1.16, 2.3.1.9
   CoA + 3-oxopalmitoyl-CoA(4-) <-> acetyl-CoA(4-) + myristoyl-CoA(4-)  (intracellular)
   Genes: SNOG_06131 or SNOG_07990
   KEGG R03991

10. trans-Dec-2-enoyl-CoA reductase, EC 1.3.1.38, 1.3.1.8
   H(+) + trans-dec-2-enoyl-CoA + NADPH <-> decanoyl-CoA + NADP(+)  (intracellular)
   Genes: SNOG_02540 or SNOG_05063 or SNOG_05259 or SNOG_09179 or SNOG_13221
   KEGG R04753

11. trans-Oct-2-enoyl-CoA reductase, EC 1.3.1.38, 1.3.1.8
   H(+) + NADPH + trans-oct-2-enoyl-CoA <-> octanoyl-CoA(4-) + NADP(+)  (intracellular)
   Genes: SNOG_02540 or SNOG_05063 or SNOG_05259 or SNOG_09179 or SNOG_13221
   KEGG R03776

12. trans-Hex-2-enoyl-CoA reductase, EC 1.3.1.38, 1.3.1.8
   H(+) + NADPH + trans-hex-2-enoyl-CoA <-> NADP(+) + hexanoyl-CoA  (intracellular)
   Genes: SNOG_02540 or SNOG_05063 or SNOG_05259 or SNOG_09179 or SNOG_13221
   KEGG R06985

13. (3R)-3-Hydroxyacyl-CoA:NADP+ oxidoreductase, EC 1.1.1.330, 1.1.1.36
   H(+) + NADPH + 3-oxo-fatty acyl-CoA <-> NADP(+) + (R)-3-hydroxyacyl-CoA  (intracellular)
   Genes: SNOG_13627
   KEGG R01779

14. acyl-CoA:NADP+ 2-oxidoreductase, EC 1.3.1.37, 1.3.1.38, 1.3.1.8, 1.3.1.93
   H(+) + trans-2,3-didehydroacyl-CoA + NADPH <-> acyl-CoA + NADP(+)  (intracellular)
   Genes: SNOG_07392 or SNOG_02540
   KEGG R00385, R00387

15. acyl-CoA:malonyl-CoA C-acyltransferase (decarboxylating), EC 2.3.1.199
   CoA + CO(2) + 3-oxo-fatty acyl-CoA <-> malonyl-CoA(5-) + acyl-CoA  (intracellular)
   Genes: SNOG_10941
   KEGG R09419

16. Palmitoyl-CoA hydrolase, EC 3.1.2.2, 3.1.2.22
   H2O + palmitoyl-CoA <-> H(+) + palmitate + CoA  (intracellular)
   Genes: SNOG_05873 or SNOG_01812 or SNOG_13642
   KEGG R01274

17. (S)-3-Hydroxyhexadecanoyl-CoA hydro-lyase, EC 4.2.1.17, 4.2.1.74
   H2O + (E)-hexadec-2-enoyl-CoA <-> (S)-3-hydroxypalmitoyl-CoA  (intracellular)
   Genes: SNOG_08117
   KEGG R04738

18. (S)-3-Hydroxytetradecanoyl-CoA hydro-lyase, EC 4.2.1.17, 4.2.1.74
   H2O + trans-tetradec-2-enoyl-CoA <-> (S)-3-hydroxytetradecanoyl-CoA  (intracellular)
   Genes: SNOG_08117
   KEGG R04740

19. (S)-3-Hydroxydodecanoyl-CoA hydro-lyase, EC 4.2.1.17, 4.2.1.74
   H2O + trans-dodec-2-enoyl-CoA(4-) <-> (S)-3-hydroxylauroyl-CoA  (intracellular)
   Genes: SNOG_08117
   KEGG R04170

20. (S)-Hydroxydecanoyl-CoA hydro-lyase, EC 4.2.1.17, 4.2.1.74
   H2O + trans-dec-2-enoyl-CoA <-> (S)-3-hydroxydecanoyl-CoA  (intracellular)
   Genes: SNOG_08117
   KEGG R04744

21. (S)-Hydroxyoctanoyl-CoA hydro-lyase, EC 4.2.1.17, 4.2.1.74
   H2O + trans-oct-2-enoyl-CoA <-> (S)-3-hydroxyoctanoyl-CoA  (intracellular)
   Genes: SNOG_08117
   KEGG R04746

22. (S)-Hydroxyhexanoyl-CoA hydro-lyase, EC 4.2.1.-, 4.2.1.17, 4.2.1.74
   H2O + trans-hex-2-enoyl-CoA <-> (S)-3-hydroxyhexanoyl-CoA  (intracellular)
   Genes: SNOG_08117
   KEGG R04749

23. (3S)-3-Hydroxyacyl-CoA hydro-lyase, EC 4.2.1.134, 4.2.1.17, 4.2.1.74
   H2O + trans-2,3-didehydroacyl-CoA <-> (S)-3-hydroxyacyl-CoA  (intracellular)
   Genes: SNOG_12970 or SNOG_15979 or SNOG_08117
   KEGG R02685

Genes: SNOG_05873, SNOG_01812, SNOG_13642, SNOG_02540, SNOG_05063, SNOG_05259, SNOG_09179, SNOG_13221, SNOG_08117, SNOG_13627, SNOG_07392, SNOG_12970, SNOG_15979, SNOG_10941, SNOG_04747, SNOG_06364, SNOG_06131, SNOG_07990

Subsystem: Fatty acid elongation